Cyanoamino acid metabolism - Mycolicibacterium chubuense
KEGG pathway mcb00460
Organism: Mycolicibacterium chubuense (Prokaryotes > Bacteria > Actinomycetota > Mycolicibacterium)
The steps and any description are KEGG's general ones. This genome's genes are matched to them by orthology.
Class: Metabolism > Metabolism of other amino acids

[Reactions]
- Formamide => Ammonia. Formamide + H2O <=> Formate + Ammonia (R00524, EC 3.5.1.49). Catalysed by formamidase: Mycch_2299.
- L-Asparagine => L-Aspartate. L-Asparagine + H2O <=> L-Aspartate + Ammonia (R00485, EC 3.5.1.1). Catalysed by L-asparaginase: Mycch_2495.
- Glycine <=> L-Serine. 5,10-Methylenetetrahydrofolate + Glycine + H2O <=> Tetrahydrofolate + L-Serine (R00945, EC 2.1.2.1). Catalysed by glycine hydroxymethyltransferase: Mycch_4068.
